# Bacterial secretion system - Rhodobacter capsulatus
KEGG pathway rcp03070
Organism: Rhodobacter capsulatus (Prokaryotes > Bacteria > Alphaproteobacteria > Rhodobacter)
The steps and any description are KEGG's general ones. This genome's genes are matched to them by orthology.
Class: Environmental Information Processing > Membrane transport

[Genes]
- RCAP_rcc03114: type I secretion outer membrane protein, TolC family [K12340]
- RCAP_rcc02066: secretion protein, HlyD family [K11003]
- RCAP_rcc02065: secretion ATP-binding protein, HlyB family [K11004]
- secD (RCAP_rcc01782): protein-export membrane protein SecD [K03072]
- secF (RCAP_rcc01783): protein-export membrane protein SecF [K03074]
- secE (RCAP_rcc00285): preprotein translocase, SecE subunit [K03073]
- secG (RCAP_rcc00751): preprotein translocase, SecG subunit [K03075]
- secY (RCAP_rcc00322): preprotein translocase, SecY subunit [K03076]
- yajC (RCAP_rcc01781): preprotein translocase, YajC subunit [K03210]
- oxaA (RCAP_rcc00345): inner membrane protein OxaA [K03217]
- secA (RCAP_rcc00220): preprotein translocase, SecA subunit [K03070; EC 7.4.2.8]
- ftsY (RCAP_rcc02389): cell division protein FtsY [K03110]
- secB (RCAP_rcc00029): protein-export chaperone SecB [K03071]
- ffh (RCAP_rcc00370): signal recognition particle protein [K03106; EC 3.6.5.4]
- tatA (RCAP_rcc01458): Sec-independent protein translocase protein TatA [K03116]
- tatB (RCAP_rcc01459): Sec-independent protein translocase protein TatB [K03117]
- tatC (RCAP_rcc01460): Sec-independent protein translocase protein TatC [K03118]
- RCAP_rcc00635: von Willebrand factor type
